Monobactam biosynthesis - Kutzneria albida
KEGG pathway kal00261
Organism: Kutzneria albida (Prokaryotes > Bacteria > Actinomycetota > Kutzneria)
Genes are placed on KEGG's reference pathway by orthology. The organism may not use every step.
Class: Metabolism > Biosynthesis of other secondary metabolites

## Reactions
* L-4-Hydroxyphenylglycine + L-Arginine + L-Serine => Nocardicin G. 5 ATP + 3 L-4-Hydroxyphenylglycine + L-Arginine + L-Serine + H2O <=> 5 AMP + 5 Diphosphate + Nocardicin G + L-4-Hydroxyphenylglycyl-L-arginine (R10880). Catalysed by MbtH protein: KALB_3939, KALB_5902, KALB_4738, KALB_4814, KALB_6151, KALB_3879, KALB_2592, KALB_1567.
* L-Aspartate => 4-Phospho-L-aspartate. ATP + L-Aspartate <=> ADP + 4-Phospho-L-aspartate (R00480, EC 2.7.2.4). Catalysed by aspartate kinase: KALB_3667, KALB_438, KALB_269.
* Sulfate => Adenylyl sulfate. ATP + Sulfate <=> Diphosphate + Adenylyl sulfate (R00529, EC 2.7.7.4). Catalysed by sulfate adenylyltransferase subunit 1: KALB_1682; sulfate adenylyltransferase subunit 2: KALB_1683.
* Pyruvate + L-Aspartate 4-semialdehyde => (2S,4S)-4-Hydroxy-2,3,4,5-tetrahydrodipicolinate. L-Aspartate 4-semialdehyde + Pyruvate <=> (2S,4S)-4-Hydroxy-2,3,4,5-tetrahydrodipicolinate + H2O (R10147, EC 4.3.3.7). Catalysed by 4-hydroxy-tetrahydrodipicolinate synthase: KALB_3527, KALB_6023, KALB_6419, KALB_7179.
* (2S,4S)-4-Hydroxy-2,3,4,5-tetrahydrodipicolinate => 2,3,4,5-Tetrahydrodipicolinate. 2,3,4,5-Tetrahydrodipicolinate + NAD+ + H2O <=> (2S,4S)-4-Hydroxy-2,3,4,5-tetrahydrodipicolinate + NADH + H+ (R04198, EC 1.17.1.8). Catalysed by 4-hydroxy-tetrahydrodipicolinate reductase: KALB_7191.
* (2S,4S)-4-Hydroxy-2,3,4,5-tetrahydrodipicolinate => 2,3,4,5-Tetrahydrodipicolinate. 2,3,4,5-Tetrahydrodipicolinate + NADP+ + H2O <=> (2S,4S)-4-Hydroxy-2,3,4,5-tetrahydrodipicolinate + NADPH + H+ (R04199, EC 1.17.1.8). Catalysed by 4-hydroxy-tetrahydrodipicolinate reductase: KALB_7191.
* L-Tyrosine + 4-Hydroxyphenylglyoxylate => L-4-Hydroxyphenylglycine + 3-(4-Hydroxyphenyl)pyruvate. 4-Hydroxyphenylglyoxylate + L-Tyrosine <=> L-4-Hydroxyphenylglycine + 3-(4-Hydroxyphenyl)pyruvate (R06626, EC 2.6.1.103). Catalysed by (S)-3,5-dihydroxyphenylglycine transaminase: KALB_6130, KALB_1757.
* 3-(4-Hydroxyphenyl)pyruvate => (S)-4-Hydroxymandelate. 3-(4-Hydroxyphenyl)pyruvate + Oxygen <=> (S)-4-Hydroxymandelate + CO2 (R06632, EC 1.13.11.46). Catalysed by 4-hydroxymandelate synthase: KALB_6132.
* (S)-4-Hydroxymandelate => 4-Hydroxyphenylglyoxylate. (S)-4-Hydroxymandelate + Oxygen <=> 4-Hydroxyphenylglyoxylate + Hydrogen peroxide (R06633, EC 1.1.3.46). Catalysed by 4-hydroxymandelate oxidase: KALB_6131.

## Other genes on the map
* KALB_270: Aspartate-semialdehyde dehydrogenase [K00133; EC 1.2.1.11]
